Styrene degradation - Robiginitalea biformata
KEGG pathway rbi00643
Organism: Robiginitalea biformata (Prokaryotes > Bacteria > Bacteroidota > Robiginitalea)
Genes are placed on KEGG's reference pathway by orthology. The organism may not use every step.
Class: Metabolism > Xenobiotics biodegradation and metabolism

Reactions:
Homogentisate => 4-Maleylacetoacetate. Homogentisate + Oxygen <=> 4-Maleylacetoacetate (R02519, EC 1.13.11.5). Catalysed by homogentisate 1,2-dioxygenase: RB2501_04125.
4-Fumarylacetoacetate => Fumarate + Acetoacetate. Acetoacetate + Fumarate <=> 4-Fumarylacetoacetate + H2O (R01364, EC 3.7.1.2). Catalysed by fumarylacetoacetase: RB2501_15884.
Acrylamide => Acrylic acid. Acrylic acid + Ammonia <=> Acrylamide + H2O (R05551, EC 3.5.1.4). Catalysed by amidase: RB2501_01835.
2-Phenylacetamide => Phenylacetic acid. 2-Phenylacetamide + H2O <=> Phenylacetic acid + Ammonia (R02540, EC 3.5.1.4). Catalysed by amidase: RB2501_01835.
